Carbon fixation in photosynthetic organisms - Sulfurimonas xiamenensis
KEGG pathway suln00710
Organism: Sulfurimonas xiamenensis (Prokaryotes > Bacteria > Campylobacterota > Sulfurimonas)
Genes are placed on KEGG's reference pathway by orthology. The organism may not use every step.
Only part of this genome's gene assignments is listed here.
Class: Metabolism > Energy metabolism

Reductive pentose phosphate cycle (Calvin cycle) (module M00165, partly present)
(1) CO2 + D-Ribulose 1,5-bisphosphate => 3-Phospho-D-glycerate. Reaction R00024.
(2) 3-Phospho-D-glycerate => 3-Phospho-D-glyceroyl phosphate. ATP + 3-Phospho-D-glycerate <=> ADP + 3-Phospho-D-glyceroyl phosphate (R01512, EC 2.7.2.3). Catalysed by phosphoglycerate kinase: FJR47_08000.
(3) 3-Phospho-D-glyceroyl phosphate => D-Glyceraldehyde 3-phosphate. D-Glyceraldehyde 3-phosphate + Orthophosphate + NAD+ <=> 3-Phospho-D-glyceroyl phosphate + NADH + H+ (R01061, EC 1.2.1.12). Catalysed by glyceraldehyde 3-phosphate dehydrogenase (phosphorylating): gap (FJR47_08005).
(4) D-Glyceraldehyde 3-phosphate <=> Glycerone phosphate (R01015, EC 5.3.1.1). Catalysed by triosephosphate isomerase (TIM): FJR47_07995.
(5) D-Glyceraldehyde 3-phosphate + Glycerone phosphate => D-Fructose 1,6-bisphosphate. D-Fructose 1,6-bisphosphate <=> Glycerone phosphate + D-Glyceraldehyde 3-phosphate (R01068, EC 4.1.2.13). Catalysed by fructose-bisphosphate aldolase, class II: fbaA (FJR47_02160).
(6) D-Fructose 1,6-bisphosphate => D-Fructose 6-phosphate. D-Fructose 1,6-bisphosphate + H2O <=> D-Fructose 6-phosphate + Orthophosphate (R00762, EC 3.1.3.11). Catalysed by fructose-1,6-bisphosphatase I: FJR47_04985.
(7) D-Fructose 6-phosphate + D-Glyceraldehyde 3-phosphate <=> D-Erythrose 4-phosphate + D-Xylulose 5-phosphate (R01067, EC 2.2.1.1). Catalysed by transketolase: tkt (FJR47_01310).
(8) D-Erythrose 4-phosphate + Glycerone phosphate => Sedoheptulose 1,7-bisphosphate. Sedoheptulose 1,7-bisphosphate <=> Glycerone phosphate + D-Erythrose 4-phosphate (R01829, EC 4.1.2.13). Catalysed by fructose-bisphosphate aldolase, class II: fbaA.
(9) From the product of step 7: D-Erythrose 4-phosphate + D-Fructose 6-phosphate => Sedoheptulose 7-phosphate + D-Glyceraldehyde 3-phosphate. Sedoheptulose 7-phosphate + D-Glyceraldehyde 3-phosphate <=> D-Erythrose 4-phosphate + D-Fructose 6-phosphate (R08575, EC 2.2.1.2). Catalysed by transaldolase: FJR47_01965.
(10) From the product of step 8: Sedoheptulose 1,7-bisphosphate => Sedoheptulose 7-phosphate. Reaction R01845.
(11) Sedoheptulose 7-phosphate + D-Glyceraldehyde 3-phosphate <=> D-Ribose 5-phosphate + D-Xylulose 5-phosphate (R01641, EC 2.2.1.1). Catalysed by transketolase: tkt.
(12) D-Ribose 5-phosphate <=> D-Ribulose 5-phosphate (R01056, EC 5.3.1.6). Catalysed by ribose 5-phosphate isomerase B: rpiB (FJR47_05230).
(13) From the product of step 11: D-Xylulose 5-phosphate => D-Ribulose 5-phosphate. D-Ribulose 5-phosphate <=> D-Xylulose 5-phosphate (R01529, EC 5.1.3.1). Catalysed by ribulose-phosphate 3-epimerase: rpe (FJR47_07315).
(14) D-Ribulose 5-phosphate => D-Ribulose 1,5-bisphosphate. Reaction R01523.

Further reactions
- Oxaloacetate => (S)-Malate. (S)-Malate + NAD+ <=> Oxaloacetate + NADH + H+ (R00342, EC 1.1.1.37). Catalysed by malate dehydrogenase: mdh (FJR47_04895).
- Oxaloacetate => Phosphoenolpyruvate. ATP + Oxaloacetate <=> ADP + Phosphoenolpyruvate + CO2 (R00341, EC 4.1.1.49). Catalysed by phosphoenolpyruvate carboxykinase (ATP): pckA (FJR47_07860).
- (S)-Malate <=> Pyruvate + CO2. (S)-Malate + NADP+ <=> Pyruvate + CO2 + NADPH + H+ (R00216, EC 1.1.1.40). Catalysed by malate dehydrogenase (oxaloacetate-decarboxylating)(NADP+): FJR47_01020.
